Organism: Panicum hallii
Source: MapMan bin assignment (PLAZA 5.0)

Genes assigned to this bin (1):
- Pahal.9G602200

MapMan bin: Polyamine metabolism > polyamine conjugation > polyamine N-acetyltransferase (NATA)
Identifier: 8.4.3
Parent bin: Polyamine metabolism > polyamine conjugation
